Fatty acid degradation - Pantoea anthophila
KEGG pathway pano00071
Organism: Pantoea anthophila (Prokaryotes > Bacteria > Enterobacteria > Pantoea)
Projected from a reference pathway through KEGG orthologs, so not all of it need apply to this organism.
Only part of this genome's gene assignments is listed here.
Class: Metabolism > Lipid metabolism

beta-Oxidation (module M00087, complete in this genome)
(1) Palmitoyl-CoA => trans-Hexadec-2-enoyl-CoA. Palmitoyl-CoA + FAD <=> trans-Hexadec-2-enoyl-CoA + FADH2 (R01279, EC 1.3.99.-). Catalysed by acyl-CoA dehydrogenase: fadE (OJ965_16980).
(2) trans-Hexadec-2-enoyl-CoA <=> (S)-3-Hydroxyhexadecanoyl-CoA. (S)-3-Hydroxyhexadecanoyl-CoA <=> trans-Hexadec-2-enoyl-CoA + H2O (R04738, EC 4.2.1.17). Catalysed by 3-hydroxyacyl-CoA dehydrogenase / enoyl-CoA hydratase / 3-hydroxybutyryl-CoA epimerase: fadJ (OJ965_08155); 3-hydroxyacyl-CoA dehydrogenase / enoyl-CoA hydratase / 3-hydroxybutyryl-CoA epimerase / enoyl-CoA isomerase: fadB (OJ965_19905).
(3) (S)-3-Hydroxyhexadecanoyl-CoA <=> 3-Oxopalmitoyl-CoA. (S)-3-Hydroxyhexadecanoyl-CoA + NAD+ <=> 3-Oxopalmitoyl-CoA + NADH + H+ (R04737, EC 1.1.1.35). Catalysed by 3-hydroxyacyl-CoA dehydrogenase / enoyl-CoA hydratase / 3-hydroxybutyryl-CoA epimerase: fadJ; 3-hydroxyacyl-CoA dehydrogenase / enoyl-CoA hydratase / 3-hydroxybutyryl-CoA epimerase / enoyl-CoA isomerase: fadB.
(4) 3-Oxopalmitoyl-CoA <=> Tetradecanoyl-CoA + Acetyl-CoA. Tetradecanoyl-CoA + Acetyl-CoA <=> CoA + 3-Oxopalmitoyl-CoA (R03991, EC 2.3.1.16). Catalysed by acetyl-CoA acyltransferase: fadI (OJ965_08150), fadA (OJ965_19910).
(5) Tetradecanoyl-CoA => trans-Tetradec-2-enoyl-CoA. Tetradecanoyl-CoA + FAD <=> trans-Tetradec-2-enoyl-CoA + FADH2 (R03990, EC 1.3.99.-). Catalysed by acyl-CoA dehydrogenase: fadE.
(6) trans-Tetradec-2-enoyl-CoA <=> (S)-3-Hydroxytetradecanoyl-CoA. (S)-3-Hydroxytetradecanoyl-CoA <=> trans-Tetradec-2-enoyl-CoA + H2O (R04740, EC 4.2.1.17). Catalysed by 3-hydroxyacyl-CoA dehydrogenase / enoyl-CoA hydratase / 3-hydroxybutyryl-CoA epimerase: fadJ; 3-hydroxyacyl-CoA dehydrogenase / enoyl-CoA hydratase / 3-hydroxybutyryl-CoA epimerase / enoyl-CoA isomerase: fadB.
(7) (S)-3-Hydroxytetradecanoyl-CoA <=> 3-Oxotetradecanoyl-CoA. (S)-3-Hydroxytetradecanoyl-CoA + NAD+ <=> 3-Oxotetradecanoyl-CoA + NADH (R04739, EC 1.1.1.35). Catalysed by 3-hydroxyacyl-CoA dehydrogenase / enoyl-CoA hydratase / 3-hydroxybutyryl-CoA epimerase: fadJ; 3-hydroxyacyl-CoA dehydrogenase / enoyl-CoA hydratase / 3-hydroxybutyryl-CoA epimerase / enoyl-CoA isomerase: fadB.
(8) 3-Oxotetradecanoyl-CoA <=> Lauroyl-CoA + Acetyl-CoA. Lauroyl-CoA + Acetyl-CoA <=> CoA + 3-Oxotetradecanoyl-CoA (R03858, EC 2.3.1.16). Catalysed by acetyl-CoA acyltransferase: fadI, fadA.
(9) Lauroyl-CoA => 2-trans-Dodecenoyl-CoA. Lauroyl-CoA + FAD <=> 2-trans-Dodecenoyl-CoA + FADH2 (R03857, EC 1.3.99.-). Catalysed by acyl-CoA dehydrogenase: fadE.
(10) 2-trans-Dodecenoyl-CoA <=> (S)-3-Hydroxydodecanoyl-CoA. (S)-3-Hydroxydodecanoyl-CoA <=> 2-trans-Dodecenoyl-CoA + H2O (R04170, EC 4.2.1.17). Catalysed by 3-hydroxyacyl-CoA dehydrogenase / enoyl-CoA hydratase / 3-hydroxybutyryl-CoA epimerase: fadJ; 3-hydroxyacyl-CoA dehydrogenase / enoyl-CoA hydratase / 3-hydroxybutyryl-CoA epimerase / enoyl-CoA isomerase: fadB.
(11) (S)-3-Hydroxydodecanoyl-CoA <=> 3-Oxododecanoyl-CoA. (S)-3-Hydroxydodecanoyl-CoA + NAD+ <=> 3-Oxododecanoyl-CoA + NADH + H+ (R04741, EC 1.1.1.35). Catalysed by 3-hydroxyacyl-CoA dehydrogenase / enoyl-CoA hydratase / 3-hydroxybutyryl-CoA epimerase: fadJ; 3-hydroxyacyl-CoA dehydrogenase / enoyl-CoA hydratase / 3-hydroxybutyryl-CoA epimerase / enoyl-CoA isomerase: fadB.
(12) 3-Oxododecanoyl-CoA <=> Decanoyl-CoA + Acetyl-CoA. Decanoyl-CoA + Acetyl-CoA <=> CoA + 3-Oxododecanoyl-CoA (R04742, EC 2.3.1.16). Catalysed by acetyl-CoA acyltransferase: fadI, fadA.
(13) Decanoyl-CoA => trans-Dec-2-enoyl-CoA. Decanoyl-CoA + FAD <=> trans-Dec-2-enoyl-CoA + FADH2 (R04754, EC 1.3.99.-). Catalysed by acyl-CoA dehydrogenase: fadE.
(14) trans-Dec-2-enoyl-CoA <=> (S)-Hydroxydecanoyl-CoA. (S)-Hydroxydecanoyl-CoA <=> trans-Dec-2-enoyl-CoA + H2O (R04744, EC 4.2.1.17). Catalysed by 3-hydroxyacyl-CoA dehydrogenase / enoyl-CoA hydratase / 3-hydroxybutyryl-CoA epimerase: fadJ; 3-hydroxyacyl-CoA dehydrogenase / enoyl-CoA hydratase / 3-hydroxybutyryl-CoA epimerase / enoyl-CoA isomerase: fadB.
(15) (S)-Hydroxydecanoyl-CoA <=> 3-Oxodecanoyl-CoA. Reaction R04743.
(16) 3-Oxodecanoyl-CoA <=> Octanoyl-CoA + Acetyl-CoA. Octanoyl-CoA + Acetyl-CoA <=> CoA + 3-Oxodecanoyl-CoA (R03778, EC 2.3.1.16). Catalysed by acetyl-CoA acyltransferase: fadI, fadA.
(17) Octanoyl-CoA => trans-Oct-2-enoyl-CoA. Octanoyl-CoA + FAD <=> trans-Oct-2-enoyl-CoA + FADH2 (R03777, EC 1.3.99.-). Catalysed by acyl-CoA dehydrogenase: fadE.
(18) trans-Oct-2-enoyl-CoA <=> (S)-3-Hydroxyoctanoyl-CoA. (S)-3-Hydroxyoctanoyl-CoA <=> trans-Oct-2-enoyl-CoA + H2O (R04746, EC 4.2.1.17). Catalysed by 3-hydroxyacyl-CoA dehydrogenase / enoyl-CoA hydratase / 3-hydroxybutyryl-CoA epimerase: fadJ; 3-hydroxyacyl-CoA dehydrogenase / enoyl-CoA hydratase / 3-hydroxybutyryl-CoA epimerase / enoyl-CoA isomerase: fadB.
(19) (S)-3-Hydroxyoctanoyl-CoA <=> 3-Oxooctanoyl-CoA. (S)-3-Hydroxyoctanoyl-CoA + NAD+ <=> 3-Oxooctanoyl-CoA + NADH + H+ (R04745, EC 1.1.1.35). Catalysed by 3-hydroxyacyl-CoA dehydrogenase / enoyl-CoA hydratase / 3-hydroxybutyryl-CoA epimerase: fadJ; 3-hydroxyacyl-CoA dehydrogenase / enoyl-CoA hydratase / 3-hydroxybutyryl-CoA epimerase / enoyl-CoA isomerase: fadB.
(20) 3-Oxooctanoyl-CoA <=> Hexanoyl-CoA + Acetyl-CoA. Hexanoyl-CoA + Acetyl-CoA <=> CoA + 3-Oxooctanoyl-CoA (R04747, EC 2.3.1.16). Catalysed by acetyl-CoA acyltransferase: fadI, fadA.
(21) Hexanoyl-CoA => trans-Hex-2-enoyl-CoA. Hexanoyl-CoA + FAD <=> trans-Hex-2-enoyl-CoA + FADH2 (R04751, EC 1.3.99.-). Catalysed by acyl-CoA dehydrogenase: fadE.
(22) trans-Hex-2-enoyl-CoA <=> (S)-Hydroxyhexanoyl-CoA. (S)-Hydroxyhexanoyl-CoA <=> trans-Hex-2-enoyl-CoA + H2O (R04749, EC 4.2.1.17). Catalysed by 3-hydroxyacyl-CoA dehydrogenase / enoyl-CoA hydratase / 3-hydroxybutyryl-CoA epimerase: fadJ; 3-hydroxyacyl-CoA dehydrogenase / enoyl-CoA hydratase / 3-hydroxybutyryl-CoA epimerase / enoyl-CoA isomerase: fadB.
(23) (S)-Hydroxyhexanoyl-CoA <=> 3-Oxohexanoyl-CoA. (S)-Hydroxyhexanoyl-CoA + NAD+ <=> 3-Oxohexanoyl-CoA + NADH + H+ (R04748, EC 1.1.1.35). Catalysed by 3-hydroxyacyl-CoA dehydrogenase / enoyl-CoA hydratase / 3-hydroxybutyryl-CoA epimerase: fadJ; 3-hydroxyacyl-CoA dehydrogenase / enoyl-CoA hydratase / 3-hydroxybutyryl-CoA epimerase / enoyl-CoA isomerase: fadB.
(24) 3-Oxohexanoyl-CoA <=> Butanoyl-CoA + Acetyl-CoA. Acetyl-CoA + Butanoyl-CoA <=> CoA + 3-Oxohexanoyl-CoA (R01177, EC 2.3.1.16). Catalysed by acetyl-CoA acyltransferase: fadI, fadA.
(25) Butanoyl-CoA => Crotonoyl-CoA. Butanoyl-CoA + FAD <=> FADH2 + Crotonoyl-CoA (R01175, EC 1.3.99.-). Catalysed by acyl-CoA dehydrogenase: fadE.
(26) Crotonoyl-CoA <=> (S)-3-Hydroxybutanoyl-CoA. (S)-3-Hydroxybutanoyl-CoA <=> Crotonoyl-CoA + H2O (R03026, EC 4.2.1.17). Catalysed by 3-hydroxyacyl-CoA dehydrogenase / enoyl-CoA hydratase / 3-hydroxybutyryl-CoA epimerase: fadJ; 3-hydroxyacyl-CoA dehydrogenase / enoyl-CoA hydratase / 3-hydroxybutyryl-CoA epimerase / enoyl-CoA isomerase: fadB.
(27) (S)-3-Hydroxybutanoyl-CoA <=> Acetoacetyl-CoA. (S)-3-Hydroxybutanoyl-CoA + NAD+ <=> Acetoacetyl-CoA + NADH + H+ (R01975, EC 1.1.1.35). Catalysed by 3-hydroxyacyl-CoA dehydrogenase / enoyl-CoA hydratase / 3-hydroxybutyryl-CoA epimerase: fadJ; 3-hydroxyacyl-CoA dehydrogenase / enoyl-CoA hydratase / 3-hydroxybutyryl-CoA epimerase / enoyl-CoA isomerase: fadB.
(28) Acetoacetyl-CoA <=> Acetyl-CoA. 2 Acetyl-CoA <=> CoA + Acetoacetyl-CoA (R00238, EC 2.3.1.16). Catalysed by acetyl-CoA acyltransferase: fadI, fadA.

Further reactions
Hexadecanoic acid <=> Palmitoyl-CoA. ATP + Hexadecanoic acid + CoA <=> AMP + Palmitoyl-CoA + Diphosphate (R01280, EC 6.2.1.3). Catalysed by long-chain-fatty-acid---CoA ligase: fadD (OJ965_10710).
(S)-3-Hydroxybutanoyl-CoA <=> (R)-3-Hydroxybutanoyl-CoA (R03276, EC 5.1.2.3). Catalysed by 3-hydroxyacyl-CoA dehydrogenase / enoyl-CoA hydratase / 3-hydroxybutyryl-CoA epimerase: fadJ; 3-hydroxyacyl-CoA dehydrogenase / enoyl-CoA hydratase / 3-hydroxybutyryl-CoA epimerase / enoyl-CoA isomerase: fadB.
Acyl-carrier protein + Long-chain fatty acid <=> Long-chain acyl-[acyl-carrier protein]. ATP + Long-chain fatty acid + Acyl-carrier protein <=> AMP + Diphosphate + Long-chain acyl-[acyl-carrier protein] (R01406, EC 6.2.1.20). Catalysed by acyl-[acyl-carrier-protein]-phospholipid O-acyltransferase / long-chain-fatty-acid--[acyl-carrier-protein] ligase: aas (OJ965_18630).
cis,cis-3,6-Dodecadienoyl-CoA <=> trans,cis-Lauro-2,6-dienoyl-CoA (R04756, EC 5.3.3.8). Catalysed by 3-hydroxyacyl-CoA dehydrogenase / enoyl-CoA hydratase / 3-hydroxybutyryl-CoA epimerase / enoyl-CoA isomerase: fadB.
Primary alcohol <=> Aldehyde. Primary alcohol + NAD+ <=> Aldehyde + NADH + H+ (R00623, EC 1.1.1.1). Catalysed by S-(hydroxymethyl)glutathione dehydrogenase / alcohol dehydrogenase: OJ965_08785; acetaldehyde dehydrogenase / alcohol dehydrogenase: adhE (OJ965_10930); alcohol dehydrogenase, propanol-preferring: adhP (OJ965_10490).
Aldehyde <=> Fatty acid. Aldehyde + NAD+ + H2O <=> Fatty acid + NADH + H+ (R00631, EC 1.2.1.3). Catalysed by aldehyde dehydrogenase (NAD+): OJ965_09455.

Modules complete in this genome
beta-Oxidation, acyl-CoA synthesis (M00086)
beta-Oxidation (M00087)
